Organism: Nereida ignava. Proteins placed by automatic annotation (unreviewed entries).

Sub-pathway: 3-deoxy-D-manno-octulosonate from D-ribulose 5-phosphate
Step 2 of 3: 3-deoxy-8-phosphooctulonate synthase (EC 2.5.1.55). Genes: kdsA (NIG5292_01579, A0A0U1NLB1)
  D-arabinose 5-phosphate + phosphoenolpyruvate + H2O = 3-deoxy-alpha-D-manno-2-octulosonate-8-phosphate + phosphate [RHEA:14053]

Pathway: 3-deoxy-D-manno-octulosonate biosynthesis (carbohydrate biosynthesis) in Nereida ignava.
